Organism: Clathrospora elynae. Proteins placed by automatic annotation (unreviewed entries).

Sub-pathway: betaine aldehyde from choline (monooxygenase route)
Step 1 of 1: choline monooxygenase (EC 1.14.15.7). Genes: EJ02DRAFT_474629 (A0A6A5SDJ3), EJ02DRAFT_410340 (A0A6A5SML3), EJ02DRAFT_445650 (A0A6A5SNP8)
  choline + 2 reduced [2Fe-2S]-[ferredoxin] + O2 + 2 H(+) = betaine aldehyde hydrate + 2 oxidized [2Fe-2S]-[ferredoxin] + H2O [RHEA:17769]

Pathway: betaine biosynthesis via choline pathway (amine and polyamine biosynthesis) in Clathrospora elynae.
